Organism: Streptomyces roseirectus. Proteins placed by automatic annotation (unreviewed entries).

Sub-pathway: acetoacetate and fumarate from L-phenylalanine
Step 4 of 6: homogentisate 1,2-dioxygenase (EC 1.13.11.5). Genes: hmgA (IAG44_31835, A0A7H0ILC7)
  homogentisate + O2 = 4-maleylacetoacetate + H(+) [RHEA:15449]

Not placed at a step:
Other members. Genes: fahA (IAG44_42070, A0A7H0IRD3)

Pathway: L-phenylalanine degradation (amino-acid degradation) in Streptomyces roseirectus.
